Target: Dnajc9
Organism: Mus musculus (translated from human by orthology)
Identifier: Q91WN1
Protein name: DnaJ homolog subfamily C member 9

Regulation collected from pathway and interaction resources:
1. Binding partners, no direction known: H3c1; H3c8; H3c10; H3c11 [HINT, HuRI, IntAct; PMID 29568061, 32296183]; H3c2; H3c3; H3c4; H3c6; H3c7; H3c13; H3c14; H3c15 [HINT, HuRI, IntAct; PMID 29568061, 32296183]